Protein homeostasis > autophagy > phagophore expansion > ATG8/12-activating E1 protein (ATG7)
Sorghum bicolor, MapMan bin assignment (PLAZA 5.0)

Identifier: 19.3.3.2
Parent bin: Protein homeostasis > autophagy > phagophore expansion

Genes assigned to this bin (1):
- LOC8084825 (ubiquitin-like modifier-activating enzyme atg7)
